Pathway: Sulfur relay system - Fuscovulum ytuae
KEGG pathway fyt04122
Organism: Fuscovulum ytuae (Prokaryotes > Bacteria > Alphaproteobacteria > Fuscovulum)
The steps and any description are KEGG's general ones. This genome's genes are matched to them by orthology.
Only part of this genome's gene assignments is listed here.
Class: Genetic Information Processing > Folding, sorting and degradation

[Interactions and regulation (reference wiring, genes placed by orthology)]
QF092_03970 [iscS] activates sseA.
moaD activates QF092_14375 [MOCS2B].

[Genes]
mnmA (QF092_02455): tRNA 2-thiouridine(34) synthase MnmA [K00566; EC 2.8.1.13]
sseA (QF092_15390): 3-mercaptopyruvate sulfurtransferase [K01011; EC 2.8.1.1, 2.8.1.2]
QF092_14375: molybdenum cofactor biosynthesis protein MoaE [K03635; EC 2.8.1.12]
moaD (QF092_14370): sulfur-carrier protein [K03636]
moaC (QF092_05360): cyclic pyranopterin monophosphate synthase MoaC [K03637; EC 4.6.1.17]
moaB (QF092_16235): molybdenum cofactor biosynthesis protein B [K03638; EC 2.7.7.75]
moaA (QF092_06410): GTP 3',8-cyclase MoaA [K03639; EC 4.1.99.22]
QF092_03970: aminotransferase class V-fold PLP-dependent enzyme [K04487; EC 2.8.1.7]
